Phytohormone action > cytokinin > biosynthesis
Micromonas commoda, MapMan bin assignment (PLAZA 5.0)

Identifier: 11.4.1
Parent bin: Phytohormone action > cytokinin
Child terms with annotated genes: Phytohormone action > cytokinin > biosynthesis > cytokinin phosphoribohydrolase (1)

Phytohormone action > cytokinin > biosynthesis > cytokinin phosphoribohydrolase (1):
MCO01G133
